Transport, Outer Membrane in Legionella moravica DSM 19234
Subsystem of EMBL GEMs Legionella moravica DSM 19234, a genome-scale metabolic model of Legionella moravica DSM 19234. It holds 26 reactions and 8 genes.
The model file names no subsystems; reactions are grouped by the subsystem or pathway that their identifiers have in BiGG, VMH, KEGG or MetaCyc, so a group may be only a fragment of its pathway.

- 3,4-Dihydroxybenzoate [extracellular space] ⇌ 3,4-Dihydroxybenzoate [periplasm]. 3,4DHBZt2, encoded by WP_028382955.1.
- 3-Methylbutanoic acid [extracellular space] ⇌ 3-Methylbutanoic acid [periplasm]. 3-methylbutanoic acid transport via diffusion (extracellular to periplasm), encoded by WP_035921130.1 or WP_051190548.1.
- 4-Hydroxybenzaldehyde [extracellular space] ⇌ 4-Hydroxybenzaldehyde [periplasm]. 4-hydroxybenzaldehyde transport via diffusion (extracellular to periplasm), encoded by WP_035921130.1 or WP_051190548.1.
- 4-Hydroxybenzoate [extracellular space] ⇌ 4-Hydroxybenzoate [periplasm]. 4-Hydroxybenzoate transport (extracellular), encoded by WP_035921130.1 or WP_051190548.1.
- Arsenate [extracellular space] ⇌ Arsenate [periplasm]. Arsenate transporter (extracellular to periplasm), encoded by WP_035921130.1 or WP_051190548.1.
- Benzoate [extracellular space] ⇌ Benzoate [periplasm]. Benzoate transport via diffusion (extracellular to periplasm), encoded by WP_035921130.1 or WP_051190548.1.
- Dodecanoate (n-C12:0) [extracellular space] → Dodecanoate (n-C12:0) [periplasm]. Fatty acid (dodecanoate) transport via facilitated irreversible diffusion (extracellular to periplasm), encoded by WP_035921222.1.
- Fe-enterobactin [extracellular space] + H+ [periplasm] → H+ [cytosol] + Fe-enterobactin [periplasm]. Fe-enterobactin transport via ton system (extracellular), no gene assigned.
- Guanine [extracellular space] ⇌ Guanine [periplasm]. Guanine transport via diffusion (extracellular to periplasm), encoded by WP_035921130.1 or WP_051190548.1.
- Hexadecanoate (n-C16:0) [extracellular space] → Hexadecanoate (n-C16:0) [periplasm]. Hexadecanoate transport via facilitated irreversible diffusion (extracellular to periplasm), encoded by WP_035921222.1.
- Hexadecenoate (n-C16:1) [extracellular space] → Hexadecenoate (n-C16:1) [periplasm]. Hexadecenoate transport via facilitated irreversible diffusion (extracellular to periplasm), encoded by WP_035921222.1.
- 4-Hydroxyphenylacetate [extracellular space] ⇌ 4-Hydroxyphenylacetate [periplasm]. 4-hydroxyphenylacetate transport via diffusion (extracellular to periplasm), no gene assigned.
- Isobutyrate [extracellular space] ⇌ Isobutyrate [periplasm]. Isobutyrate transport via diffusion (extracellular to periplasm), encoded by WP_035921130.1 or WP_051190548.1.
- KDO(2)-lipid IV(A) [periplasm] → KDO(2)-lipid IV(A) [extracellular space]. KDO(2)-lipid IV A transport via vector (periplasm to extracellular), no gene assigned.
- Octadecanoate (n-C18:0) [extracellular space] → Octadecanoate (n-C18:0) [periplasm]. Octadecanoate transport via facilitated irreversible diffusion (extracellular to periplasm), encoded by WP_035921222.1.
- Octadecenoate (n-C18:1) [extracellular space] → Octadecenoate (n-C18:1) [periplasm]. Octadecenoate (n-C18:1) transport via facilitated irreversible diffusion (extracellular to periplasm), encoded by WP_035921222.1.
- Oxalate [extracellular space] ⇌ Oxalate [periplasm]. Oxalate:Formate antiporter (extracellular to periplasm), encoded by WP_035921130.1 or WP_051190548.1.
- H+ [periplasm] + Salmochelin-S4-Fe-III [extracellular space] → H+ [cytosol] + Salmochelin-S4-Fe-III [periplasm]. Salmochelin S4 Fe III transport via ton system extracellular, no gene assigned.
- Toluene [extracellular space] ⇌ Toluene [periplasm]. Toluene  outer membrane porin transport, encoded by WP_035921130.1 or WP_051190548.1.
- Tetradecanoate (n-C14:0) [extracellular space] → Tetradecanoate (n-C14:0) [periplasm]. Tetradecanoate transport via facilitated irreversible diffusion (extracellular to periplasm), encoded by WP_035921222.1.
- Tetradecenoate (n-C14:1) [extracellular space] → Tetradecenoate (n-C14:1) [periplasm]. Tetradecenoate transport via facilitated irreversible diffusion (extracellular to periplasm), encoded by WP_035921222.1.
- Uridine [extracellular space] ⇌ Uridine [periplasm]. Uridine transport via diffusion (extracellular to periplasm), no gene assigned.
- Novobiocin [extracellular space] ⇌ Novobiocin [periplasm]. Novobiocin transport via diffusion (extracellular to periplasm), spontaneous (no gene).
- H+ [periplasm] + Novobiocin [periplasm] → H+ [cytosol] + Novobiocin [extracellular space]. Novobiocin transport via TolC system, encoded by (WP_028383500.1 and WP_028384763.1 and WP_028384988.1) or (WP_028384763.1 and WP_028384988.1 and WP_051190705.1).
- Rifampin [extracellular space] ⇌ Rifampin [periplasm]. Rifampin transport via diffusion (extracellular to periplasm), spontaneous (no gene).
- H+ [periplasm] + Rifampin [periplasm] → H+ [cytosol] + Rifampin [extracellular space]. Rifampin transport via TolC system, encoded by (WP_028383500.1 and WP_028384763.1 and WP_028384988.1) or (WP_028384763.1 and WP_028384988.1 and WP_051190705.1).